Pyrimidine salvage in Ureibacillus thermosphaericus A1

Genome GCF_002370195.2 (Bacilli); 7 of 11 orthologous groups present.

- Cdd, Cytidine deaminase (COG0295; EC 3.5.4.5): UtA1_RS11795 (WP_016838561.1, 133 aa)
- Upp, Uracil phosphoribosyltransferase (COG0035; EC 2.4.2.9): UtA1_RS05725 (WP_016837243.1, 209 aa)
- PyrR, Uracil phosphoribosyltransferase (COG2065; EC 2.4.2.9): UtA1_RS07800 (WP_016837486.1, 181 aa)
- DeoA, Thymidine phosphorylase (COG0213; EC 2.4.2.4): UtA1_RS09005 (WP_096550767.1, 434 aa)
- NrdB, Ribonucleotide reductase beta subunit (COG0208; EC 1.17.4.1): UtA1_RS11605 (WP_016838983.1, 326 aa)
- NrdA, Ribonucleotide reductase alpha subunit (COG0209; EC 1.17.4.1): UtA1_RS10510 (WP_096550956.1, 854 aa), UtA1_RS11610 (WP_096551167.1, 697 aa)
- Tdk, Thymidine kinase (COG1435; EC 2.7.1.21): UtA1_RS05660 (WP_096550323.1, 190 aa)
Not found in this genome: SsnA (COG0402), Udk (COG0572), Udp (COG2820), URH1 (COG1957)
